# Protein homeostasis > proteolysis > metallopeptidase activities > FtsH endopeptidase activities > FtsH mitochondrial protease complexes

Organism: Quercus lobata
Source: MapMan bin assignment (PLAZA 5.0)

Protein homeostasis > proteolysis > metallopeptidase activities > FtsH endopeptidase activities > FtsH mitochondrial protease complexes > component FtsH4/11 (2):
- FTSH11 (FTSH protease 11)
- FTSH4 (FTSH protease 4)

Protein homeostasis > proteolysis > metallopeptidase activities > FtsH endopeptidase activities > FtsH mitochondrial protease complexes > FtsH3/10 matrix-AAA protease heterodimers (4):
- LOC115952719 (ATP-dependent zinc metalloprotease FTSH 8, mitochondrial-like)
- LOC115955664 (prohibitin-3, mitochondrial-like)
- LOC115976505 (prohibitin-3, mitochondrial-like)
- LOC115986613 (ATP-dependent zinc metalloprotease FTSH 10, mitochondrial-like)

Identifier: 19.4.5.8.1
Parent bin: Protein homeostasis > proteolysis > metallopeptidase activities > FtsH endopeptidase activities
Child terms with annotated genes: Protein homeostasis > proteolysis > metallopeptidase activities > FtsH endopeptidase activities > FtsH mitochondrial protease complexes > component FtsH4/11 (2); Protein homeostasis > proteolysis > metallopeptidase activities > FtsH endopeptidase activities > FtsH mitochondrial protease complexes > FtsH3/10 matrix-AAA protease heterodimers (4)
